One subsystem of 16bestgem Nannochloropsis gaditana, a genome-scale metabolic model of Microchloropsis gaditana: 12 reactions and 56 genes.

- (S)-malate + NAD+ → NADH + pyruvate + CO2 in the cytosol. (S)-Malate:NADP+ oxidoreductase(oxaloacetate-decarboxylating), encoded by (Naga_100035g38) or (Naga_100957g1) or (Naga_100014g76) or (Naga_100031g3).
- 2-phospho-D-glycerate ⇌ phosphoenolpyruvate + H2O in the cytosol. enolase, encoded by (Naga_100009g67) or (Naga_100022g39) or (Naga_100017g85).
- oxaloacetate + ATP ⇌ CO2 + phosphoenolpyruvate + ADP in the cytosol. ATP:oxaloacetate carboxy-lyase (transphosphorylating), encoded by Naga_100056g12.
- 2-phospho-D-glycerate ⇌ 3-phospho-D-glycerate in the cytosol. phosphoglycerate mutase, encoded by (Naga_100069g1) or (Naga_100172g4) or (Naga_100011g26) or (Naga_100025g22) or (Naga_102489g1) or (Naga_100058g4) or (Naga_100050g24).
- 3-phospho-D-glycerate + ATP ⇌ 3-phospho-D-glyceroyl phosphate + ADP in the cytosol. phosphoglycerate kinase, encoded by (Naga_100410g3) or (Naga_100064g4) or (Naga_100172g8) or (Naga_100002g34) or (Naga_100313g7) or (Naga_100014g18) or (Naga_100002g56).
- D-glyceraldehyde 3-phosphate + phosphate + NAD+ ⇌ H+ + 3-phospho-D-glyceroyl phosphate + NADH in the cytosol. D-Glyceraldehyde-3-phosphate:NAD+ oxidoreductase(phosphorylating), encoded by (Naga_100009g61) or (Naga_100257g1) or (Naga_100081g16) or (Naga_100081g17) or (Naga_100011g1 and Naga_103287g1) or (Naga_100001g84) or (Naga_100001g58).
- β-D-fructofuranose 1,6-bisphosphate ⇌ D-glyceraldehyde 3-phosphate + glycerone phosphate in the cytosol. fructose-bisphosphate aldolase, encoded by (Naga_100154g7 and Naga_100119g3 and Naga_100049g16) or (Naga_100223g4) or (Naga_100052g15) or (Naga_100029g33) or (Naga_100241g5) or (Naga_100154g7) or (Naga_100002g41) or (Naga_100119g3 and Naga_100049g16) or (Naga_100008g57) or (Naga_100119g3) or (Naga_100049g16) or (Naga_100060g22).
- D-glyceraldehyde 3-phosphate ⇌ glycerone phosphate in the cytosol. triosephosphate isomerase, encoded by (Naga_100001g84) or (Naga_100257g1) or (Naga_100011g1 and Naga_103287g1) or (Naga_100064g4).
- β-D-fructofuranose 1,6-bisphosphate + H2O → β-D-fructofuranose 6-phosphate + phosphate in the cytosol. fructose- -bisphosphatase, encoded by (Naga_100005g28) or (Naga_100011g32) or (Naga_100005g122) or (Naga_100030g36) or (Naga_100049g1) or (Naga_100113g25) or (Naga_102887g1) or (Naga_101891g1).
- α-D-glucose 6-phosphate ⇌ β-D-fructofuranose 6-phosphate in the cytosol. glucose-6-phosphate isomerase, encoded by (Naga_100003g157) or (Naga_100305g6) or (Naga_100003g157 and Naga_100305g6).
- (S)-malate + NAD+ ⇌ oxaloacetate + NADH + H+ in the cytosol. malate dehydrogenase, encoded by (Naga_101068g1) or (Naga_100008g23) or (Naga_101050g3) or (Naga_100855g2) or (Naga_100256g6).
- (S)-malate + NADP+ → pyruvate + CO2 + NADPH in the cytosol. malic enzyme, encoded by (Naga_100014g76) or (Naga_100084g2) or (Naga_100957g1) or (Naga_100035g38).

Subsystem: gluconeogenesis I